MapMan bin: Coenzyme metabolism > tetrapyrrol biosynthesis > 5-aminolevulinic acid formation
Species: Digitaria exilis
Database: MapMan bin assignment (PLAZA 5.0)
Identifier: 7.12.1
Parent bin: Coenzyme metabolism > tetrapyrrol biosynthesis
Child terms with annotated genes: Coenzyme metabolism > tetrapyrrol biosynthesis > 5-aminolevulinic acid formation > glutamyl-tRNA synthetase (GluRS) (2); Coenzyme metabolism > tetrapyrrol biosynthesis > 5-aminolevulinic acid formation > glutamyl-tRNA reductase (2); Coenzyme metabolism > tetrapyrrol biosynthesis > 5-aminolevulinic acid formation > glutamyl-tRNA reductase regulation (6); Coenzyme metabolism > tetrapyrrol biosynthesis > 5-aminolevulinic acid formation > glutamate-1-semialdehyde-2,1-aminomutase (2)

Coenzyme metabolism > tetrapyrrol biosynthesis > 5-aminolevulinic acid formation > glutamyl-tRNA synthetase (GluRS) (2):
- Dexi1B01G0001610
- Dexi1A01G0001690

Coenzyme metabolism > tetrapyrrol biosynthesis > 5-aminolevulinic acid formation > glutamyl-tRNA reductase (2):
- Dexi9A01G0019060
- Dexi9B01G0018580

Coenzyme metabolism > tetrapyrrol biosynthesis > 5-aminolevulinic acid formation > glutamyl-tRNA reductase regulation (6):
Dexi1A01G0018810, Dexi1B01G0017450, Dexi5A01G0016500, Dexi5B01G0016810, Dexi6A01G0009300, Dexi6B01G0008030

Coenzyme metabolism > tetrapyrrol biosynthesis > 5-aminolevulinic acid formation > glutamate-1-semialdehyde-2,1-aminomutase (2):
- Dexi3A01G0020300
- Dexi3B01G0020810
